Organism: Malus domestica
Source: MapMan bin assignment (PLAZA 5.0)

Genes assigned to this bin (2):
- MD03G1173600
- MD11G1191800

MapMan bin: Protein biosynthesis > ribosome biogenesis > small ribosomal subunit (SSU) > SSU proteome > component RPS2
Identifier: 17.1.3.1.2
Parent bin: Protein biosynthesis > ribosome biogenesis > small ribosomal subunit (SSU) > SSU proteome
